One subsystem of Chlorella Ohadii GEM (fayazsoleymani/c_ohadii_GEM), a genome-scale metabolic model of Chlorella ohadii: 3 reactions and 7 genes.

1. APS reductase;adenylyl-sulfate reductase (glutathione), EC 1.8.4.9
   adenosine 5'-phosphosulfate + 2 glutathione => glutathione disulfide + 2 H+ + AMP + sulfite  (mitochondrion)
   Genes: KAI7838033.1

2. assimilatory sulfite reductase (ferredoxin);octaheme sulfite reductase;hydrogen sulfide:ferredoxin oxidoreductase;dissimilatory sulfite reductase, EC 1.8.7.1
   8 H+ + 6 Reduced-ferredoxins + sulfite => 3 H2O + 6 Oxidized-ferredoxins + hydrogen sulfide  (chloroplast)
   Genes: KAI7843537.1

3. sulfate adenylyltransferase;ATP sulfurylase, EC 2.7.7.4
   diphosphate + adenosine 5'-phosphosulfate => H+ + ATP + sulfate  (cytoplasm)
   Genes: KAI7837374.1 or KAI7842613.1 or KAI7837089.1 or KAI7840385.1 or KAI7840718.1

Genes: KAI7838033.1, KAI7843537.1, KAI7837374.1, KAI7842613.1, KAI7837089.1, KAI7840385.1, KAI7840718.1

Subsystem: assimilatory sulfate reduction II